One subsystem of AGORA2 Paeniclostridium sordellii SSCC18838, a genome-scale metabolic model of Paeniclostridium sordellii SSCC18838, version 2.01: 11 reactions and 1 gene.
Reactions are grouped by the subsystem they have in other AGORA2 strains.

- 2-Octaprenyl-6-methoxyphenol + 2 ATP + 3 H2O + NAD+ -> 2-Octaprenyl-6-methoxy-1,4-benzoquinol + 2 ADP + 3 H+ + NADH + 2 phosphate in the cytoplasm. 2-octaprenyl-6-methoxyphenol hydroxylase (anaerobic) (EC 1.14.13.-), no gene assigned.
- 2-Octaprenyl-6-methoxy-1,4-benzoquinol + S-Adenosyl-L-methionine -> 2-Octaprenyl-3-methyl-6-methoxy- 1,4-benzoquinol + S-Adenosyl-L-homocysteine + H+ in the cytoplasm. 2-Octaprenyl-6-methoxy-benzoquinol methylase (EC 2.1.1.201), no gene assigned.
- 2-Octaprenyl-3-methyl-6-methoxy- 1,4-benzoquinol + 2 ATP + 3 H2O + NAD+ -> 2-Octaprenyl-3-methyl-5-hydroxy-6-methoxy-1,4-benzoquinol + 2 ADP + 3 H+ + NADH + 2 phosphate in the cytoplasm. 2-Octaprenyl-3-methyl-6-methoxy-1,4-benzoquinol hydroxylase (anaerobic) (EC 1.14.13.-), no gene assigned.
- 2-Octaprenyl-3-methyl-5-hydroxy-6-methoxy-1,4-benzoquinol + S-Adenosyl-L-methionine -> S-Adenosyl-L-homocysteine + H+ + Ubiquinol-8 in the cytoplasm. 3-Dimethylubiquinonol 3-methyltransferase (EC 2.1.1.64), no gene assigned.
- S-Adenosyl-L-homocysteine + H+ + Menaquinone 7 -> 2-Demethylmenaquinone 7 + S-Adenosyl-L-methionine in the cytoplasm. S-adenosylmethione:2-demthylmenaquinone methyltransferase (menaquinone 7), reversed (EC 2.1.1.163), no gene assigned.
- 2-Demethylmenaquinone 7 + CO2 + NADH + Diphosphate -> 1,4-Dihydroxy-2-naphthoate + all-trans-Heptaprenyl diphosphate + NAD+ in the cytoplasm. 1,4-dihydroxy-2-naphthoate polyprenyltransferase (EC 2.5.1.74), no gene assigned.
- 1,4-Dihydroxy-2-naphthoate + H+ + all-trans-Octaprenyl diphosphate -> 2-Demethylmenaquinol 8 + CO2 + Diphosphate in the cytoplasm. 1,4-dihydroxy-2-naphthoate octaprenyltransferase (EC 2.5.1.74), no gene assigned.
- 2-Demethylmenaquinol 8 + S-Adenosyl-L-methionine -> S-Adenosyl-L-homocysteine + H+ + Menaquinol 8 in the cytoplasm. S-adenosylmethione:2-demthylmenaquinole methyltransferase (menaquinone 8) (EC 2.1.1.163), no gene assigned.
- S-Adenosyl-L-methionine + Demethylphylloquinone <-> S-Adenosyl-L-homocysteine + H+ + phylloquinone in the cytoplasm. 2-heptaprenyl-1,4-naphthoquinone methyltransferase (EC 2.1.1.163) (EC 2.1.1.-), encoded by Paeniclostridium_sordellii_SSCC18838__.RAST.CDS.2101.
- 2-Demethylmenaquinone 8 + S-Adenosyl-L-methionine -> S-Adenosyl-L-homocysteine + H+ + Menaquinone 8 in the cytoplasm. S-adenosylmethione:2-demthylmenaquinone methyltransferase (menaquinone 8), encoded by Paeniclostridium_sordellii_SSCC18838__.RAST.CDS.2101.
- 2-Octaprenylphenol + 2 ATP + 3 H2O + NAD+ -> 2-Octaprenyl-6-hydroxyphenol + 2 ADP + 3 H+ + NADH + 2 phosphate in the cytoplasm. 2-Octaprenylphenol hydroxylase (anaerobic), no gene assigned.

Subsystem: Ubiquinone and other terpenoid-quinone biosynthesis